S-adenosylmethioninamine biosynthesis in Biostraticola tofi

Class: Amine and polyamine biosynthesis. Proteins placed by automatic annotation (unreviewed entries).

Sub-pathway: S-adenosylmethioninamine from S-adenosyl-L-methionine
Step 1 of 1: adenosylmethionine decarboxylase (EC 4.1.1.50). Genes: speD (EDC52_102522, A0A4R3Z0R1)
  S-adenosyl-L-methionine + H(+) = S-adenosyl 3-(methylsulfanyl)propylamine + CO2 [RHEA:15981]
